Hypericibacter-adhaerens (paromita98/RECONSTRUCTION-OF-GENOME-SCALE-METABOLIC-MODEL): cardiolipin biosynthesis II
Organism: Hypericibacter adhaerens
33 reactions.

reaction | equation | compartment | EC | gene rule | PMID
CDPdiacylglycerol:sn-glycerol-3-phosphate 3-phosphatidyltransferase | Glycerol-3-phosphate + CDP-diacylglycerol <-> CMP + Phosphatidylglycerophosphate | cytosol | 2.7.8.5 | - | -
Phosphatidylglycerophosphate phosphohydrolase | H2O + Phosphatidylglycerophosphate -> Phosphate + H+ + Phosphatidylglycerol | cytosol | 3.1.3.27 | - | -
Phosphatidylglycerol phosphate phosphatase (Ecoli) | H2O + Phosphatidylglycerophosphate -> Phosphate + H+ + Phospatidylglycerol (Ecoli) | cytosol | 3.1.3.27 | - | -
Phosphatidylglycerol synthase (n-C12:0) | Glycerol-3-phosphate + CDP-1,2-didodecanoylglycerol -> CMP + Phosphatidylglycerophosphate didodecanoyl | cytosol | 2.7.8.5 | - | -
phosphatidylglycerol phosphate phosphatase (n-C14:0) | H2O + Phosphatidylglycerophosphate didodecanoyl -> Phosphate + H+ + Phosphatidylglycerol didodecanoyl | cytosol | 3.1.3.27 | - | -
Phosphatidylglycerol synthase (n-C14:0) | Glycerol-3-phosphate + CDP-1,2-ditetradecanoylglycerol -> CMP + Phosphatidylglycerophosphate ditetradecanoyl | cytosol | 2.7.8.5 | - | -
phosphatidylglycerol phosphate phosphatase (n-C14:0) | H2O + Phosphatidylglycerophosphate ditetradecanoyl -> Phosphate + H+ + Phosphatidylglycerol ditetradecanoyl | cytosol | 3.1.3.27 | - | -
Phosphatidylglycerol synthase (n-C14:1) | Glycerol-3-phosphate + CDP-1,2-ditetradec-7-enoylglycerol -> CMP + Phosphatidylglycerophosphate ditetradec-7-enoyl | cytosol | 2.7.8.5 | - | -
phosphatidylglycerol phosphate phosphatase (n-C14:1) | H2O + Phosphatidylglycerophosphate ditetradec-7-enoyl -> Phosphate + H+ + Phosphatidylglycerol ditetradec-7-enoyl | cytosol | 3.1.3.27 | - | -
Phosphatidylglycerol synthase (n-C16:0) | Glycerol-3-phosphate + CDP-1,2-dihexadecanoylglycerol -> CMP + Phosphatidylglycerophosphate dihexadecanoyl | cytosol | 2.7.8.5 | - | -
phosphatidylglycerol phosphate phosphatase (n-C16:0) | H2O + Phosphatidylglycerophosphate dihexadecanoyl -> Phosphate + H+ + Phosphatidylglycerol dihexadecanoyl | cytosol | 3.1.3.27 | - | -
Phosphatidylglycerol synthase (n-C16:1) | Glycerol-3-phosphate + CDP-1,2-dihexadec-9-enoylglycerol -> CMP + Phosphatidylglycerophosphate dihexadec-9-enoyl | cytosol | 2.7.8.5 | - | -
phosphatidylglycerol phosphate phosphatase (n-C16:1) | H2O + Phosphatidylglycerophosphate dihexadec-9-enoyl -> Phosphate + H+ + Phosphatidylglycerol dihexadec-9-enoyl | cytosol | 3.1.3.27 | - | -
Phosphatidylglycerol synthase (n-C18:0) | Glycerol-3-phosphate + CDP-1,2-dioctadecanoylglycerol -> CMP + Phosphatidylglycerophosphate dioctadecanoyl | cytosol | 2.7.8.5 | - | -
phosphatidylglycerol phosphate phosphatase (n-C18:0) | H2O + Phosphatidylglycerophosphate dioctadecanoyl -> Phosphate + H+ + Phosphatidylglycerol dioctadecanoyl | cytosol | 3.1.3.27 | - | -
Phosphatidylglycerol synthase (n-C18:1) | Glycerol-3-phosphate + CDP-1,2-dioctadec-11-enoylglycerol -> CMP + Phosphatidylglycerophosphate dioctadec-11-enoyl | cytosol | 2.7.8.5 | - | -
phosphatidylglycerol phosphate phosphatase (n-C18:1) | H2O + Phosphatidylglycerophosphate dioctadec-11-enoyl -> Phosphate + H+ + Phosphatidylglycerol dioctadec-11-enoyl | cytosol | 3.1.3.27 | - | -
isoheptadecanoyl-CDPdiacylglycerol:sn-glycerol-3-phosphate 3-phosphatidyltransferase | Glycerol-3-phosphate + CDP-1,2-diisoheptadecanoylglycerol <-> CMP + Diisoheptadecanoylphosphatidylglycerophosphate | cytosol | 2.7.8.5 | - | -
isoheptadecanoyl-Phosphatidylglycerophosphate phosphohydrolase | H2O + Diisoheptadecanoylphosphatidylglycerophosphate -> Phosphate + H+ + Diisoheptadecanoylphosphatidylglycerol | cytosol | 3.1.3.27 | - | -
anteisoheptadecanoyl-CDPdiacylglycerol:sn-glycerol-3-phosphate 3-phosphatidyltransferase | Glycerol-3-phosphate + CDP-1,2-dianteisoheptadecanoylglycerol <-> CMP + Dianteisoheptadecanoylphosphatidylglycerophosphate | cytosol | 2.7.8.5 | - | -
anteisoheptadecanoyl-Phosphatidylglycerophosphate phosphohydrolase | H2O + Dianteisoheptadecanoylphosphatidylglycerophosphate -> Phosphate + H+ + Dianteisoheptadecanoylphosphatidylglycerol | cytosol | 3.1.3.27 | - | -
isotetradecanoyl-CDPdiacylglycerol:sn-glycerol-3-phosphate 3-phosphatidyltransferase | Glycerol-3-phosphate + CDP-1,2-diisotetradecanoylglycerol <-> CMP + Diisotetradecanoylphosphatidylglycerophosphate | cytosol | 2.7.8.5 | - | -
isotetradecanoyl-Phosphatidylglycerophosphate phosphohydrolase | H2O + Diisotetradecanoylphosphatidylglycerophosphate -> Phosphate + H+ + Diisotetradecanoylphosphatidylglycerol | cytosol | 3.1.3.27 | - | -
isopentadecanoyl-CDPdiacylglycerol:sn-glycerol-3-phosphate 3-phosphatidyltransferase | Glycerol-3-phosphate + CDP-1,2-diisopentadecanoylglycerol <-> CMP + Diisopentadecanoylphosphatidylglycerophosphate | cytosol | 2.7.8.5 | - | -
isopentadecanoyl-Phosphatidylglycerophosphate phosphohydrolase | H2O + Diisopentadecanoylphosphatidylglycerophosphate -> Phosphate + H+ + Diisopentadecanoylphosphatidylglycerol | cytosol | 3.1.3.27 | - | -
anteisopentadecanoyl-CDPdiacylglycerol:sn-glycerol-3-phosphate 3-phosphatidyltransferase | Glycerol-3-phosphate + CDP-1,2-dianteisopentadecanoylglycerol <-> CMP + Dianteisopentadecanoylphosphatidylglycerophosphate | cytosol | 2.7.8.5 | - | -
anteisopentadecanoyl-Phosphatidylglycerophosphate phosphohydrolase | H2O + Dianteisopentadecanoylphosphatidylglycerophosphate -> Phosphate + H+ + Dianteisopentadecanoylphosphatidylglycerol | cytosol | 3.1.3.27 | - | -
isohexadecanoyl-CDPdiacylglycerol:sn-glycerol-3-phosphate 3-phosphatidyltransferase | Glycerol-3-phosphate + CDP-1,2-diisohexadecanoylglycerol <-> CMP + Diisohexadecanoylphosphatidylglycerophosphate | cytosol | 2.7.8.5 | - | -
isohexadecanoyl-Phosphatidylglycerophosphate phosphohydrolase | H2O + Diisohexadecanoylphosphatidylglycerophosphate -> Phosphate + H+ + Diisohexadecanoylphosphatidylglycerol | cytosol | 3.1.3.27 | - | -
PGP phosphatase | H2O + phosphatidylglycerolphosphate (1-oleoyl, 2-palmitoyl) -> Phosphate + (2S)-2,3-dihydroxypropyl (2R)-2-(hexadecanoyloxy)-3-[(9Z)-octadec-9-enoyloxy]propyl phosphate | cytosol | 3.1.3.27 | - | -
phosphatidylglycerol phosphatase | H2O + phosphatidylglycerolphosphate (1,2-di-stearoyl) -> Phosphate + phosphatidylglycerol (dioctadecanoyl, n-C18:0) | cytosol | 3.1.3.27 | - | -
phosphatidylglycerol phosphatase | H2O + 1,2-dipalmitoyl-phosphatidylglycerol-phosphate -> Phosphate + (2R)-2,3-bis(hexadecanoyloxy)propyl (2S)-2,3-dihydroxypropyl phosphate | cytosol | 3.1.3.27 | - | -
phosphatidylglycerol phosphatase | H2O + Phosphatidylglycerophosphate (dihexadec-9-enoyl, n-C16:1) -> Phosphate + phosphatidylglycerol (dihexadec-9-enoyl, n-C16:1) | cytosol | 3.1.3.27 | - | -